Organism: Devosia ginsengisoli. Proteins placed by automatic annotation (unreviewed entries).

Sub-pathway: succinyl-CoA from propanoyl-CoA
Step 1 of 3: propionyl-CoA carboxylase (EC 6.4.1.3). Genes: FPZ08_18325 (A0A5B8LXW7)
  propanoyl-CoA + hydrogencarbonate + ATP = (S)-methylmalonyl-CoA + ADP + phosphate + H(+) [RHEA:23720]

Pathway: propanoyl-CoA degradation (metabolic intermediate metabolism) in Devosia ginsengisoli.
